Redox homeostasis > glutathione-based redox regulation > glutathione S-transferase activities > class zeta glutathione S-transferase
Elaeis guineensis, MapMan bin assignment (PLAZA 5.0)

Identifier: 10.3.3.1
Parent bin: Redox homeostasis > glutathione-based redox regulation > glutathione S-transferase activities

Genes assigned to this bin (1):
- p5.00_sc00006_p0199
